Glutathione metabolism - Chenopodium quinoa (quinoa)
KEGG pathway cqi00480
Organism: Chenopodium quinoa (quinoa) (Eukaryotes > Plants > Eudicots > Goosefoot family)
The steps and any description are KEGG's general ones. This genome's genes are matched to them by orthology.
Only part of this genome's gene assignments is listed here.
Class: Metabolism > Metabolism of other amino acids

Reactions
  5-Oxoproline => L-Glutamate. ATP + 5-Oxoproline + 2 H2O <=> ADP + Orthophosphate + L-Glutamate (R00251, EC 3.5.2.9). Catalysed by 5-oxoprolinase (ATP-hydrolysing): 110687731.
  Glutathione => Glutathione disulfide. Hydrogen peroxide + 2 Glutathione <=> Glutathione disulfide + 2 H2O (R00274, EC 1.11.1.9). Catalysed by glutathione peroxidase: 110694668, 110694961, 110702440, 110713462, 110719383.
  Glutathione => Cys-Gly + L-Glutamate. Glutathione + H2O <=> Cys-Gly + L-Glutamate (R00494, EC 3.4.19.13). Catalysed by gamma-glutamyltranspeptidase / glutathione hydrolase / leukotriene-C4 hydrolase: 110690894.
  Cys-Gly => Glycine + L-Cysteine. Cys-Gly + H2O <=> L-Cysteine + Glycine (R00899, EC 3.4.11.2). Catalysed by aminopeptidase N: 110719541.
  Glutathione <=> Glutathione disulfide. Dehydroascorbate + 2 Glutathione <=> Glutathione disulfide + Ascorbate (R01108, EC 1.8.5.1). Catalysed by glutathione dehydrogenase/transferase: 110696661, 110706021, 110730692, 110735130.
  Glutathione + L-Amino acid => (5-L-Glutamyl)-L-amino acid + Cys-Gly. Glutathione + L-Amino acid <=> Cys-Gly + (5-L-Glutamyl)-L-amino acid (R01262, EC 2.3.2.2). Catalysed by gamma-glutamyltranspeptidase / glutathione hydrolase / leukotriene-C4 hydrolase: 110690894.
  RX + Glutathione => R-S-Glutathione. RX + Glutathione <=> Halide + R-S-Glutathione (R03522, EC 2.5.1.18). Catalysed by glutathione S-transferase: 110683381, 110683402, 110683403, 110684197, 110684616, 110686451, 110687603, 110688324, 110688345, 110689665, 110689743, 110689815, 110692491, 110692588, 110696390, 110696392, 110696393, 110696395, 110698052, 110698056, 110699524, 110700581, 110700582, 110700583, 110700585, 110700588, 110700589, 110700590, 110700799, 110702279, 110702452, 110702644, 110704700, 110707119, 110708244, 110709637, 110711174, 110711898, 110712067, 110713611, 110713646, 110713696, 110719270, 110719447, 110719449, 110720037, 110720566, 110721648, 110724460, 110724461, 110726238, 110726239, 110726459, 110726460, 110726461, 110726465, 110726469, 110726772, 110727188, 110727190, 110727191, 110727296, 110727348, 110727752, 110727753, 110727843, 110727845, 110727847, 110727848, 110727850, 110727984, 110728059, 110728060, 110728274, 110728287, 110729216, 110729223, 110729228, 110729229, 110734033, 110739264, 110739265, 110739278, 110739279, 110739281, 110739282, 110739337; glutathione dehydrogenase/transferase: 110696661, 110706021, 110730692, 110735130.
  R-S-Glutathione => R-S-Cysteinylglycine + L-Glutamate. R-S-Glutathione + H2O <=> R-S-Cysteinylglycine + L-Glutamate (R03916, EC 2.3.2.2). Catalysed by gamma-glutamyltranspeptidase / glutathione hydrolase / leukotriene-C4 hydrolase: 110690894.
  R-S-Cysteinylglycine => S-Substituted L-cysteine + Glycine. R-S-Cysteinylglycine + H2O <=> S-Substituted L-cysteine + Glycine (R04951, EC 3.4.11.2). Catalysed by aminopeptidase N: 110719541.
  Glutathione => Glutathione disulfide. 2 Glutathione + ROOH <=> Glutathione disulfide + H2O + ROH (R12578, EC 1.11.1.27). Catalysed by peroxiredoxin 6: 110718091, 110722059.
  Tryparedoxin => Tryparedoxin disulfide. 2'-Deoxyribonucleoside diphosphate + Tryparedoxin disulfide + H2O <=> Ribonucleoside diphosphate + Tryparedoxin (R08363, EC 1.17.4.1). Catalysed by ribonucleoside-diphosphate reductase subunit M1: 110682052, 110695212; ribonucleoside-diphosphate reductase subunit M2: 110681929, 110695094, 110717748, 110722115.
  Trypanothione => Trypanothione disulfide. 2'-Deoxyribonucleoside diphosphate + Trypanothione disulfide + H2O <=> Ribonucleoside diphosphate + Trypanothione (R08364, EC 1.17.4.1). Catalysed by ribonucleoside-diphosphate reductase subunit M1: 110682052, 110695212; ribonucleoside-diphosphate reductase subunit M2: 110681929, 110695094, 110717748, 110722115.
  NADP+ => NADPH. Isocitrate + NADP+ <=> 2-Oxoglutarate + CO2 + NADPH + H+ (R00267, EC 1.1.1.42). Catalysed by isocitrate dehydrogenase: 110689308, 110709946, 110718165, 110724429, 110735157, 110738987.
  NADP+ => NADPH. 6-Phospho-D-gluconate + NADP+ <=> D-Ribulose 5-phosphate + CO2 + NADPH + H+ (R01528, EC 1.1.1.44). Catalysed by 6-phosphogluconate dehydrogenase: 110719631, 110720997.
  NADP+ => NADPH. beta-D-Glucose 6-phosphate + NADP+ <=> D-Glucono-1,5-lactone 6-phosphate + NADPH + H+ (R02736, EC 1.1.1.363, 1.1.1.49). Catalysed by glucose-6-phosphate 1-dehydrogenase: 110701214.
  Ascorbate => Dehydroascorbate. Ascorbate + Hydrogen peroxide <=> Dehydroascorbate + 2 H2O (R00644, EC 1.11.1.11). Catalysed by L-ascorbate peroxidase: 110698631, 110701628, 110709763, 110724440.
